Organism: Ligilactobacillus apodemi DSM 16634 = JCM 16172. Proteins placed by automatic annotation (unreviewed entries).

Member: thymidylate synthase (EC 2.1.1.45). Genes: thyA (FC32_GL001110, A0A0R1TZ25)
  dUMP + (6R)-5,10-methylene-5,6,7,8-tetrahydrofolate = 7,8-dihydrofolate + dTMP [RHEA:12104]

Pathway: dTTP biosynthesis (pyrimidine metabolism) in Ligilactobacillus apodemi DSM 16634 = JCM 16172.
